Urea degradation in Sphingobacterium paludis

Class: Nitrogen metabolism. Proteins placed by automatic annotation (unreviewed entries).

Sub-pathway: CO(2) and NH(3) from urea (urease route)
Step 1 of 1: urease (EC 3.5.1.5). Genes: ureC (B0I21_105433, A0A4R7CZA6), B0I21_10147 (A0A4R7DAR1), ureC (B0I21_10148, A0A4R7DDG6), ureB (B0I21_105434, A0A4V3E1G7)
  urea + 2 H2O + H(+) = hydrogencarbonate + 2 NH4(+) [RHEA:20557]
